Pathway: Nicotinate and nicotinamide metabolism - Limosilactobacillus portuensis
KEGG pathway lpor00760
Organism: Limosilactobacillus portuensis (Prokaryotes > Bacteria > Bacilli > Limosilactobacillus)
The steps and any description are KEGG's general ones. This genome's genes are matched to them by orthology.
Class: Metabolism > Metabolism of cofactors and vitamins

Reactions:
- Nicotinate D-ribonucleotide <=> Deamino-NAD+. ATP + Nicotinate D-ribonucleotide <=> Diphosphate + Deamino-NAD+ (R03005, EC 2.7.7.18). Catalysed by nicotinate-nucleotide adenylyltransferase: PRK60_03160.
- Deamino-NAD+ => NAD+. ATP + Deamino-NAD+ + Ammonia <=> AMP + Diphosphate + NAD+ (R00189, EC 6.3.1.5). Catalysed by NAD+ synthase: nadE (PRK60_07925).
- Nicotinate D-ribonucleotide <=> Nicotinate. Nicotinate D-ribonucleotide + Diphosphate + ADP + Orthophosphate <=> Nicotinate + 5-Phospho-alpha-D-ribose 1-diphosphate + ATP + H2O + H+ (R01724, EC 6.3.4.21). Catalysed by nicotinate phosphoribosyltransferase: PRK60_07930, PRK60_09885.
- Nicotinamide D-ribonucleotide <=> NAD+. ATP + Nicotinamide D-ribonucleotide <=> Diphosphate + NAD+ (R00137, EC 2.7.7.18). Catalysed by nicotinate-nucleotide adenylyltransferase: PRK60_03160.
- NAD+ => NADP+. ATP + NAD+ <=> ADP + NADP+ (R00104, EC 2.7.1.23). Catalysed by NAD+ kinase: PRK60_05745.
- NAD+ => Nicotinamide. NAD+ + Histone N6-acetyl-L-lysine + H2O <=> Nicotinamide + Histone-L-lysine + O-Acetyl-ADP-ribose + H+ (R10633, EC 2.3.1.286). Catalysed by NAD-dependent protein deacetylase/lipoamidase: PRK60_08290.
- NAD+ => Nicotinamide. NAD+ + Protein N6-acetyl-L-lysine + H2O <=> Nicotinamide + Protein lysine + O-Acetyl-ADP-ribose + H+ (R10634, EC 2.3.1.286). Catalysed by NAD-dependent protein deacetylase/lipoamidase: PRK60_08290.
